AGORA2 Parabacteroides distasonis ERR2221129: Fatty acid synthesis
Organism: Parabacteroides distasonis ERR2221129
110 reactions and 11 genes.
Reactions are grouped by the subsystem they have in other AGORA2 strains.

- 10-methyl-trans-undec-2-enoyl-ACP + H+ + NADH => 10-methyl-undecanoyl-ACP + NAD+ in the cytoplasm. 10-methyl-trans-undec-2-enoyl-ACPNAD+ oxidoreductase (A-specific) (EC 1.3.1.9), encoded by ERR2221129.contigs.RAST.CDS.4050.
- 10-methyl-undecanoyl-ACP + H+ + Malonyl-[acyl-carrier protein] => 12-methyl-3-oxo-tridecanoyl-ACP + acyl carrier protein + CO2 in the cytoplasm. 10-methyl-undecanoyl-ACPmalonyl-[acyl-carrier-protein] C-acyltransferase (decarboxylating) (EC 2.3.1.41), encoded by (ERR2221129.contigs.RAST.CDS.3565 or ERR2221129.contigs.RAST.CDS.1556 or ERR2221129.contigs.RAST.CDS.942) and ERR2221129.contigs.RAST.CDS.1078.
- 12-methyl-3-oxo-tridecanoyl-ACP + H+ + NADPH <=> 12-methyl-3-hydroxy-tridecanoyl-ACP + NADP+ in the cytoplasm. 12-methyl-3-oxo-tridecanoyl-ACPNADP+ oxidoreductase (EC 1.1.1.100), encoded by ERR2221129.contigs.RAST.CDS.3566.
- acyl carrier protein + CO2 + H2O + Myristoyl-ACP (n-C14:0ACP) + 2 NADP+ => Dodecanoyl-ACP (n-C12:0ACP) + 3 H+ + Malonyl-[acyl-carrier protein] + 2 NADPH in the cytoplasm. Fatty-acyl-ACP synthase (n-C14:0ACP), reversed, no gene assigned.
- Dodecanoyl-ACP (n-C12:0ACP) + H+ + Malonyl-[acyl-carrier protein] => 3-Oxotetradecanoyl-[acyl-carrier protein] + acyl carrier protein + CO2 in the cytoplasm. 3-oxoacyl-[acyl-carrier-protein] synthase (n-C14:0) (EC 2.3.1.41), encoded by (ERR2221129.contigs.RAST.CDS.3565 or ERR2221129.contigs.RAST.CDS.942 or ERR2221129.contigs.RAST.CDS.1556) and ERR2221129.contigs.RAST.CDS.1078.
- 3-Oxotetradecanoyl-[acyl-carrier protein] + H+ + NADPH <=> (R)-3-Hydroxytetradecanoyl-[acyl-carrier protein] + NADP+ in the cytoplasm. 3-oxoacyl-[acyl-carrier-protein] reductase (n-C14:0) (EC 1.1.1.100), encoded by ERR2221129.contigs.RAST.CDS.3566.
- (R)-3-Hydroxytetradecanoyl-[acyl-carrier protein] => H2O + trans-Tetradec-2-enoyl-[acyl-carrier protein] in the cytoplasm. 3-hydroxyacyl-[acyl-carrier-protein] dehydratase (n-C14:0) (EC 4.2.1.59), no gene assigned.
- H+ + NADH + trans-Tetradec-2-enoyl-[acyl-carrier protein] => Myristoyl-ACP (n-C14:0ACP) + NAD+ in the cytoplasm. enoyl-[acyl-carrier-protein] reductase (NADH) (n-C14:0) (EC 1.3.1.9), encoded by ERR2221129.contigs.RAST.CDS.4050.
- H+ + Malonyl-[acyl-carrier protein] + Myristoyl-ACP (n-C14:0ACP) => 3-Oxohexadecanoyl-[acyl-carrier protein] + acyl carrier protein + CO2 in the cytoplasm. 3-oxoacyl-[acyl-carrier-protein] synthase (n-C16:0) (EC 2.3.1.41), encoded by ERR2221129.contigs.RAST.CDS.1078 and (ERR2221129.contigs.RAST.CDS.3565 or ERR2221129.contigs.RAST.CDS.942 or ERR2221129.contigs.RAST.CDS.1556).
- 3-Oxohexadecanoyl-[acyl-carrier protein] + H+ + NADPH <=> R-3-hydroxypalmitoyl-[acyl-carrier protein] + NADP+ in the cytoplasm. 3-oxoacyl-[acyl-carrier-protein] reductase (n-C16:0) (EC 1.1.1.100), encoded by ERR2221129.contigs.RAST.CDS.3566.
- R-3-hydroxypalmitoyl-[acyl-carrier protein] => H2O + trans-Hexadec-2-enoyl-[acyl-carrier protein] in the cytoplasm. 3-hydroxyacyl-[acyl-carrier-protein] dehydratase (n-C16:0) (EC 4.2.1.59), no gene assigned.
- H+ + NADH + trans-Hexadec-2-enoyl-[acyl-carrier protein] => NAD+ + Palmitoyl-ACP (n-C16:0ACP) in the cytoplasm. enoyl-[acyl-carrier-protein] reductase (NADH) (n-C16:0) (EC 1.3.1.9), encoded by ERR2221129.contigs.RAST.CDS.4050.
- H+ + Malonyl-[acyl-carrier protein] + Palmitoyl-ACP (n-C16:0ACP) => 3-Oxooctadecanoyl-[acyl-carrier protein] + acyl carrier protein + CO2 in the cytoplasm. 3-oxoacyl-[acyl-carrier-protein] synthase (n-C18:0) (EC 2.3.1.41), encoded by ERR2221129.contigs.RAST.CDS.1078 and (ERR2221129.contigs.RAST.CDS.1556 or ERR2221129.contigs.RAST.CDS.3565 or ERR2221129.contigs.RAST.CDS.942).
- 3-Oxooctadecanoyl-[acyl-carrier protein] + H+ + NADPH <=> (R)-3-Hydroxyoctadecanoyl-[acyl-carrier protein] + NADP+ in the cytoplasm. 3-oxoacyl-[acyl-carrier-protein] reductase (n-C18:0) (EC 1.1.1.100), encoded by ERR2221129.contigs.RAST.CDS.3566.
- (R)-3-Hydroxyoctadecanoyl-[acyl-carrier protein] => H2O + trans-octadec-2-enoyl-[acyl-carrier protein] in the cytoplasm. 3-hydroxyacyl-[acyl-carrier-protein] dehydratase (n-C18:0) (EC 4.2.1.59), no gene assigned.
- H+ + NADH + trans-octadec-2-enoyl-[acyl-carrier protein] => NAD+ + Octadecanoyl-ACP (n-C18:0ACP) in the cytoplasm. enoyl-[acyl-carrier-protein] reductase (NADH) (n-C18:0) (EC 1.3.1.9), encoded by ERR2221129.contigs.RAST.CDS.4050.
- H+ + Malonyl-[acyl-carrier protein] + Octanoyl-ACP (n-C8:0ACP) => 3-Oxodecanoyl-[acyl-carrier protein] + acyl carrier protein + CO2 in the cytoplasm. 3-oxoacyl-[acyl-carrier-protein] synthase (n-C10:0) (EC 2.3.1.41), encoded by (ERR2221129.contigs.RAST.CDS.3565 or ERR2221129.contigs.RAST.CDS.942 or ERR2221129.contigs.RAST.CDS.1556) and ERR2221129.contigs.RAST.CDS.1078.
- 3-Oxodecanoyl-[acyl-carrier protein] + H+ + NADPH <=> (R)-3-Hydroxydecanoyl-[acyl-carrier protein] + NADP+ in the cytoplasm. 3-oxoacyl-[acyl-carrier-protein] reductase (n-C10:0) (EC 1.1.1.100), encoded by ERR2221129.contigs.RAST.CDS.3566.
- (R)-3-Hydroxydecanoyl-[acyl-carrier protein] => H2O + trans-Dec-2-enoyl-[acyl-carrier protein] in the cytoplasm. 3-hydroxyacyl-[acyl-carrier-protein] dehydratase (n-C10:0) (EC 4.2.1.59), no gene assigned.
- H+ + NADH + trans-Dec-2-enoyl-[acyl-carrier protein] => Decanoyl-ACP (n-C10:0ACP) + NAD+ in the cytoplasm. enoyl-[acyl-carrier-protein] reductase (NADH) (n-C10:0) (EC 1.3.1.9), encoded by ERR2221129.contigs.RAST.CDS.4050.
- Decanoyl-ACP (n-C10:0ACP) + H+ + Malonyl-[acyl-carrier protein] => 3-Oxododecanoyl-[acyl-carrier protein] + acyl carrier protein + CO2 in the cytoplasm. 3-oxoacyl-[acyl-carrier-protein] synthase (n-C12:0) (EC 2.3.1.41), encoded by (ERR2221129.contigs.RAST.CDS.3565 or ERR2221129.contigs.RAST.CDS.1556 or ERR2221129.contigs.RAST.CDS.942) and ERR2221129.contigs.RAST.CDS.1078.
- 3-Oxododecanoyl-[acyl-carrier protein] + H+ + NADPH <=> (R)-3-Hydroxydodecanoyl-[acyl-carrier protein] + NADP+ in the cytoplasm. 3-oxoacyl-[acyl-carrier-protein] reductase (n-C12:0) (EC 1.1.1.100), encoded by ERR2221129.contigs.RAST.CDS.3566.
- (R)-3-Hydroxydodecanoyl-[acyl-carrier protein] => H2O + trans-Dodec-2-enoyl-[acyl-carrier protein] in the cytoplasm. 3-hydroxyacyl-[acyl-carrier-protein] dehydratase (n-C12:0) (EC 4.2.1.59), no gene assigned.
- H+ + NADH + trans-Dodec-2-enoyl-[acyl-carrier protein] => Dodecanoyl-ACP (n-C12:0ACP) + NAD+ in the cytoplasm. enoyl-[acyl-carrier-protein] reductase (NADH) (n-C12:0) (EC 1.3.1.9), encoded by ERR2221129.contigs.RAST.CDS.4050.
- 10-methyl-dodecanoyl-ACP + H+ + Malonyl-[acyl-carrier protein] => 12-methyl-3-oxo-tetra-decanoyl-ACP + acyl carrier protein + CO2 in the cytoplasm. 10-methyl-dodecanoyl-ACPmalonyl-[acyl-carrier-protein] C-acyltransferase (decarboxylating) (EC 2.3.1.41), encoded by ERR2221129.contigs.RAST.CDS.1078 and (ERR2221129.contigs.RAST.CDS.3565 or ERR2221129.contigs.RAST.CDS.1556 or ERR2221129.contigs.RAST.CDS.942).
- 12-methyl-3-oxo-tetra-decanoyl-ACP + H+ + NADPH <=> 12-methyl-3-hydroxy-tetra-decanoyl-ACP + NADP+ in the cytoplasm. 12-methyl-3-oxo-tetra-decanoyl-ACPNADP+ oxidoreductase (EC 1.1.1.100), encoded by ERR2221129.contigs.RAST.CDS.3566.
- 12-methyl-3-hydroxy-tetra-decanoyl-ACP => 12-methyl-trans-tetra-dec-2-enoyl-ACP + H2O in the cytoplasm. 12-methyl-3-hydroxy-tetra-decanoyl-ACP hydro-lyase (EC 4.2.1.59), no gene assigned.
- 12-methyl-trans-tetra-dec-2-enoyl-ACP + H+ + NADH => 12-methyl-tetra-decanoyl-ACP + NAD+ in the cytoplasm. 12-methyl-trans-tetra-dec-2-enoyl-ACPNAD+ oxidoreductase (A-specific) (EC 1.3.1.9), encoded by ERR2221129.contigs.RAST.CDS.4050.
- 12-methyl-tetra-decanoyl-ACP + H+ + Malonyl-[acyl-carrier protein] => 14-methyl-3-oxo-hexa-decanoyl-ACP + acyl carrier protein + CO2 in the cytoplasm. 12-methyl-tetra-decanoyl-ACPmalonyl-[acyl-carrier-protein] C-acyltransferase (decarboxylating) (EC 2.3.1.41), encoded by ERR2221129.contigs.RAST.CDS.1078 and (ERR2221129.contigs.RAST.CDS.942 or ERR2221129.contigs.RAST.CDS.3565 or ERR2221129.contigs.RAST.CDS.1556).
- 14-methyl-3-oxo-hexa-decanoyl-ACP + H+ + NADPH <=> 14-methyl-3-hydroxy-hexa-decanoyl-ACP + NADP+ in the cytoplasm. 14-methyl-3-oxo-hexa-decanoyl-ACPNADP+ oxidoreductase (EC 1.1.1.100), encoded by ERR2221129.contigs.RAST.CDS.3566.
- 14-methyl-3-hydroxy-hexa-decanoyl-ACP => 14-methyl-trans-hexa-dec-2-enoyl-ACP + H2O in the cytoplasm. 14-methyl-3-hydroxy-hexa-decanoyl-ACP hydro-lyase (EC 4.2.1.59), no gene assigned.
- 14-methyl-trans-hexa-dec-2-enoyl-ACP + H+ + NADH => 14-methyl-hexa-decanoyl-ACP + NAD+ in the cytoplasm. 14-methyl-trans-hexa-dec-2-enoyl-ACPNAD+ oxidoreductase (A-specific) (EC 1.3.1.9), encoded by ERR2221129.contigs.RAST.CDS.4050.
- 11-methyl-dodecanoyl-ACP + H+ + Malonyl-[acyl-carrier protein] => 13-methyl-3-oxo-tetra-decanoyl-ACP + acyl carrier protein + CO2 in the cytoplasm. 11-methyl-dodecanoyl-ACPmalonyl-[acyl-carrier-protein] C-acyltransferase (decarboxylating) (EC 2.3.1.41), encoded by ERR2221129.contigs.RAST.CDS.1078 and (ERR2221129.contigs.RAST.CDS.3565 or ERR2221129.contigs.RAST.CDS.942 or ERR2221129.contigs.RAST.CDS.1556).
- 13-methyl-3-oxo-tetra-decanoyl-ACP + H+ + NADPH <=> 13-methyl-3-hydroxy-tetra-decanoyl-ACP + NADP+ in the cytoplasm. 13-methyl-3-oxo-tetra-decanoyl-ACPNADP+ oxidoreductase (EC 1.1.1.100), encoded by ERR2221129.contigs.RAST.CDS.3566.
- 13-methyl-3-hydroxy-tetra-decanoyl-ACP => 13-methyl-trans-tetra-dec-2-enoyl-ACP + H2O in the cytoplasm. 13-methyl-3-hydroxy-tetra-decanoyl-ACP hydro-lyase (EC 4.2.1.59), no gene assigned.
- 13-methyl-trans-tetra-dec-2-enoyl-ACP + H+ + NADH => 13-methyl-tetra-decanoyl-ACP + NAD+ in the cytoplasm. 13-methyl-trans-tetra-dec-2-enoyl-ACPNAD+ oxidoreductase (A-specific) (EC 1.3.1.9), encoded by ERR2221129.contigs.RAST.CDS.4050.
- 13-methyl-tetra-decanoyl-ACP + H+ + Malonyl-[acyl-carrier protein] => 15-methyl-3-oxo-hexa-decanoyl-ACP + acyl carrier protein + CO2 in the cytoplasm. 13-methyl-tetra-decanoyl-ACPmalonyl-[acyl-carrier-protein] C-acyltransferase (decarboxylating) (EC 2.3.1.41), encoded by ERR2221129.contigs.RAST.CDS.1078 and (ERR2221129.contigs.RAST.CDS.942 or ERR2221129.contigs.RAST.CDS.3565 or ERR2221129.contigs.RAST.CDS.1556).
- 15-methyl-3-oxo-hexa-decanoyl-ACP + H+ + NADPH <=> 15-methyl-3-hydroxy-hexa-decanoyl-ACP + NADP+ in the cytoplasm. 15-methyl-3-oxo-hexa-decanoyl-ACPNADP+ oxidoreductase (EC 1.1.1.100), encoded by ERR2221129.contigs.RAST.CDS.3566.
- 15-methyl-3-hydroxy-hexa-decanoyl-ACP => 15-methyl-trans-hexa-dec-2-enoyl-ACP + H2O in the cytoplasm. 15-methyl-3-hydroxy-hexa-decanoyl-ACP hydro-lyase (EC 4.2.1.59), no gene assigned.
- 15-methyl-trans-hexa-dec-2-enoyl-ACP + H+ + NADH => 15-methyl-hexa-decanoyl-ACP + NAD+ in the cytoplasm. 15-methyl-trans-hexa-dec-2-enoyl-ACPNAD+ oxidoreductase (A-specific) (EC 1.3.1.9), encoded by ERR2221129.contigs.RAST.CDS.4050.
- 12-methyl-tridecanoyl-ACP + H+ + Malonyl-[acyl-carrier protein] => 14-methyl-3-oxo-pentadecanoyl-ACP + acyl carrier protein + CO2 in the cytoplasm. 12-methyl-tridecanoyl-ACPmalonyl-[acyl-carrier-protein] C-acyltransferase (decarboxylating) (EC 2.3.1.41), encoded by ERR2221129.contigs.RAST.CDS.1078 and (ERR2221129.contigs.RAST.CDS.942 or ERR2221129.contigs.RAST.CDS.3565 or ERR2221129.contigs.RAST.CDS.1556).
- 14-methyl-3-oxo-pentadecanoyl-ACP + H+ + NADPH <=> 14-methyl-3-hydroxy-pentadecanoyl-ACP + NADP+ in the cytoplasm. 14-methyl-3-oxo-pentadecanoyl-ACPNADP+ oxidoreductase (EC 1.1.1.100), encoded by ERR2221129.contigs.RAST.CDS.3566.
- 2-methylpropionyl-ACP,isobutyryl-ACP + H+ + Malonyl-[acyl-carrier protein] => 4-methyl-3-oxo-pentanoyl-ACP + acyl carrier protein + CO2 in the cytoplasm. 2-methylpropionyl-ACPmalonyl-[acyl-carrier-protein] C-acyltransferase (decarboxylating) (EC 2.3.1.41), encoded by (ERR2221129.contigs.RAST.CDS.1556 or ERR2221129.contigs.RAST.CDS.3565 or ERR2221129.contigs.RAST.CDS.942) and ERR2221129.contigs.RAST.CDS.1078.
- 4-methyl-3-oxo-pentanoyl-ACP + H+ + NADPH <=> 4-methyl-3-hydroxy-pentanoyl-ACP + NADP+ in the cytoplasm. 4-methyl-3-oxo-pentanoyl-ACPNADP+ oxidoreductase (EC 1.1.1.100), encoded by ERR2221129.contigs.RAST.CDS.3566.
- 3-methylbutanoyl-ACP,isovaleryl-ACP + H+ + Malonyl-[acyl-carrier protein] => 5-methyl-3-oxo-hexanoyl-ACP + acyl carrier protein + CO2 in the cytoplasm. 3-methylbutanoyl-ACPmalonyl-[acyl-carrier-protein] C-acyltransferase (decarboxylating) (EC 2.3.1.41), encoded by (ERR2221129.contigs.RAST.CDS.3565 or ERR2221129.contigs.RAST.CDS.1556 or ERR2221129.contigs.RAST.CDS.942) and ERR2221129.contigs.RAST.CDS.1078.
- 5-methyl-3-oxo-hexanoyl-ACP + H+ + NADPH <=> 5-methyl-3-hydroxy-hexanoyl-ACP + NADP+ in the cytoplasm. 5-methyl-3-oxo-hexanoyl-ACPNADP+ oxidoreductase (EC 1.1.1.100), encoded by ERR2221129.contigs.RAST.CDS.3566.
- 5-methyl-3-hydroxy-hexanoyl-ACP => 5-methyl-trans-hex-2-enoyl-ACP + H2O in the cytoplasm. 5-methyl-3-hydroxy-hexanoyl-ACP hydro-lyase (EC 4.2.1.59), no gene assigned.
- 5-methyl-trans-hex-2-enoyl-ACP + H+ + NADH => 5-methyl-hexanoyl-ACP + NAD+ in the cytoplasm. 5-methyl-trans-hex-2-enoyl-ACPNAD+ oxidoreductase (A-specific) (EC 1.3.1.9), encoded by ERR2221129.contigs.RAST.CDS.4050.
- 5-methyl-hexanoyl-ACP + H+ + Malonyl-[acyl-carrier protein] => 7-methyl-3-oxo-octanoyl-ACP + acyl carrier protein + CO2 in the cytoplasm. 5-methyl-hexanoyl-ACPmalonyl-[acyl-carrier-protein] C-acyltransferase (decarboxylating) (EC 2.3.1.41), encoded by (ERR2221129.contigs.RAST.CDS.942 or ERR2221129.contigs.RAST.CDS.3565 or ERR2221129.contigs.RAST.CDS.1556) and ERR2221129.contigs.RAST.CDS.1078.
- 7-methyl-3-oxo-octanoyl-ACP + H+ + NADPH <=> 7-methyl-3-hydroxy-octanoyl-ACP + NADP+ in the cytoplasm. 7-methyl-3-oxo-octanoyl-ACPNADP+ oxidoreductase (EC 1.1.1.100), encoded by ERR2221129.contigs.RAST.CDS.3566.
- 7-methyl-3-hydroxy-octanoyl-ACP => 7-methyl-trans-oct-2-enoyl-ACP + H2O in the cytoplasm. 7-methyl-3-hydroxy-octanoyl-ACP hydro-lyase (EC 4.2.1.59), no gene assigned.
- 7-methyl-trans-oct-2-enoyl-ACP + H+ + NADH => 7-methyl-octanoyl-ACP + NAD+ in the cytoplasm. 7-methyl-trans-oct-2-enoyl-ACPNAD+ oxidoreductase (A-specific) (EC 1.3.1.9), encoded by ERR2221129.contigs.RAST.CDS.4050.
- 7-methyl-octanoyl-ACP + H+ + Malonyl-[acyl-carrier protein] => 9-methyl-3-oxo-decanoyl-ACP + acyl carrier protein + CO2 in the cytoplasm. 7-methyl-octanoyl-ACPmalonyl-[acyl-carrier-protein] C-acyltransferase (decarboxylating) (EC 2.3.1.41), encoded by (ERR2221129.contigs.RAST.CDS.3565 or ERR2221129.contigs.RAST.CDS.1556 or ERR2221129.contigs.RAST.CDS.942) and ERR2221129.contigs.RAST.CDS.1078.
- 9-methyl-3-oxo-decanoyl-ACP + H+ + NADPH <=> 9-methyl-3-hydroxy-decanoyl-ACP + NADP+ in the cytoplasm. 9-methyl-3-oxo-decanoyl-ACPNADP+ oxidoreductase (EC 1.1.1.100), encoded by ERR2221129.contigs.RAST.CDS.3566.
- 9-methyl-3-hydroxy-decanoyl-ACP => 9-methyl-trans-dec-2-enoyl-ACP + H2O in the cytoplasm. 9-methyl-3-hydroxy-decanoyl-ACP hydro-lyase (EC 4.2.1.59), no gene assigned.
- 9-methyl-trans-dec-2-enoyl-ACP + H+ + NADH => 9-methyl-decanoyl-ACP + NAD+ in the cytoplasm. 9-methyl-trans-dec-2-enoyl-ACPNAD+ oxidoreductase (A-specific) (EC 1.3.1.9), encoded by ERR2221129.contigs.RAST.CDS.4050.
- 9-methyl-decanoyl-ACP + H+ + Malonyl-[acyl-carrier protein] => 11-methyl-3-oxo-dodecanoyl-ACP + acyl carrier protein + CO2 in the cytoplasm. 9-methyl-decanoyl-ACPmalonyl-[acyl-carrier-protein] C-acyltransferase (decarboxylating) (EC 2.3.1.41), encoded by ERR2221129.contigs.RAST.CDS.1078 and (ERR2221129.contigs.RAST.CDS.3565 or ERR2221129.contigs.RAST.CDS.1556 or ERR2221129.contigs.RAST.CDS.942).
- 11-methyl-3-oxo-dodecanoyl-ACP + H+ + NADPH <=> 11-methyl-3-hydroxy-dodecanoyl-ACP + NADP+ in the cytoplasm. 11-methyl-3-oxo-dodecanoyl-ACPNADP+ oxidoreductase (EC 1.1.1.100), encoded by ERR2221129.contigs.RAST.CDS.3566.
- 11-methyl-3-hydroxy-dodecanoyl-ACP => 11-methyl-trans-dodec-2-enoyl-ACP + H2O in the cytoplasm. 11-methyl-3-hydroxy-dodecanoyl-ACP hydro-lyase (EC 4.2.1.59), no gene assigned.
- 11-methyl-trans-dodec-2-enoyl-ACP + H+ + NADH => 11-methyl-dodecanoyl-ACP + NAD+ in the cytoplasm. 11-methyl-trans-dodec-2-enoyl-ACPNAD+ oxidoreductase (A-specific) (EC 1.3.1.9), encoded by ERR2221129.contigs.RAST.CDS.4050.
- 2-methylbutanoyl-ACP,2-methylbutyryl-ACP + H+ + Malonyl-[acyl-carrier protein] => 4-methyl-3-oxo-hexanoyl-ACP + acyl carrier protein + CO2 in the cytoplasm. 4-methyl-3-oxo-hexanoyl-ACPmalonyl-[acyl-carrier-protein] C-acyltransferase (decarboxylating) (EC 2.3.1.41), encoded by (ERR2221129.contigs.RAST.CDS.3565 or ERR2221129.contigs.RAST.CDS.942 or ERR2221129.contigs.RAST.CDS.1556) and ERR2221129.contigs.RAST.CDS.1078.
- 4-methyl-3-oxo-hexanoyl-ACP + H+ + NADPH <=> 4-methyl-3-hydroxy-hexanoyl-ACP + NADP+ in the cytoplasm. 4-methyl-3-oxo-hexanoyl-ACPNADP+ oxidoreductase (EC 1.1.1.100), encoded by ERR2221129.contigs.RAST.CDS.3566.
- 4-methyl-3-hydroxy-hexanoyl-ACP => 4-methyl-trans-hex-2-enoyl-ACP + H2O in the cytoplasm. 4-methyl-3-hydroxy-hexanoyl-ACP hydro-lyase (EC 4.2.1.59), no gene assigned.
- 4-methyl-trans-hex-2-enoyl-ACP + H+ + NADH => 4-methyl-hexanoyl-ACP + NAD+ in the cytoplasm. 4-methyl-trans-hex-2-enoyl-ACPNAD+ oxidoreductase (A-specific) (EC 1.3.1.9), encoded by ERR2221129.contigs.RAST.CDS.4050.
- 4-methyl-hexanoyl-ACP + H+ + Malonyl-[acyl-carrier protein] => 6-methyl-3-oxo-octanoyl-ACP + acyl carrier protein + CO2 in the cytoplasm. 4-methyl-hexanoyl-ACPmalonyl-[acyl-carrier-protein] C-acyltransferase (decarboxylating) (EC 2.3.1.41), encoded by (ERR2221129.contigs.RAST.CDS.1556 or ERR2221129.contigs.RAST.CDS.3565 or ERR2221129.contigs.RAST.CDS.942) and ERR2221129.contigs.RAST.CDS.1078.
- 6-methyl-3-oxo-octanoyl-ACP + H+ + NADPH <=> 6-methyl-3-hydroxy-octanoyl-ACP + NADP+ in the cytoplasm. 6-methyl-3-oxo-octanoyl-ACPNADP+ oxidoreductase (EC 1.1.1.100), encoded by ERR2221129.contigs.RAST.CDS.3566.
- 6-methyl-3-hydroxy-octanoyl-ACP => 6-methyl-trans-oct-2-enoyl-ACP + H2O in the cytoplasm. 6-methyl-3-hydroxy-octanoyl-ACP hydro-lyase (EC 4.2.1.59), no gene assigned.
- 6-methyl-trans-oct-2-enoyl-ACP + H+ + NADH => 6-methyl-octanoyl-ACP + NAD+ in the cytoplasm. 6-methyl-trans-oct-2-enoyl-ACPNAD+ oxidoreductase (A-specific) (EC 1.3.1.9), encoded by ERR2221129.contigs.RAST.CDS.4050.
- 6-methyl-octanoyl-ACP + H+ + Malonyl-[acyl-carrier protein] => 8-methyl-3-oxo-decanoyl-ACP + acyl carrier protein + CO2 in the cytoplasm. 6-methyl-octanoyl-ACPmalonyl-[acyl-carrier-protein] C-acyltransferase (decarboxylating) (EC 2.3.1.41), encoded by ERR2221129.contigs.RAST.CDS.1078 and (ERR2221129.contigs.RAST.CDS.3565 or ERR2221129.contigs.RAST.CDS.942 or ERR2221129.contigs.RAST.CDS.1556).
- 8-methyl-3-oxo-decanoyl-ACP + H+ + NADPH <=> 8-methyl-3-hydroxy-decanoyl-ACP + NADP+ in the cytoplasm. 8-methyl-3-oxo-decanoyl-ACPNADP+ oxidoreductase (EC 1.1.1.100), encoded by ERR2221129.contigs.RAST.CDS.3566.
- 8-methyl-3-hydroxy-decanoyl-ACP => 8-methyl-trans-dec-2-enoyl-ACP + H2O in the cytoplasm. 8-methyl-3-hydroxy-decanoyl-ACP hydro-lyase (EC 4.2.1.59), no gene assigned.
- 8-methyl-trans-dec-2-enoyl-ACP + H+ + NADH => 8-methyl-decanoyl-ACP + NAD+ in the cytoplasm. 8-methyl-trans-dec-2-enoyl-ACPNAD+ oxidoreductase (A-specific) (EC 1.3.1.9), encoded by ERR2221129.contigs.RAST.CDS.4050.
- 8-methyl-decanoyl-ACP + H+ + Malonyl-[acyl-carrier protein] => 10-methyl-3-oxo-dodecanoyl-ACP + acyl carrier protein + CO2 in the cytoplasm. 8-methyl-decanoyl-ACPmalonyl-[acyl-carrier-protein] C-acyltransferase (decarboxylating) (EC 2.3.1.41), encoded by ERR2221129.contigs.RAST.CDS.1078 and (ERR2221129.contigs.RAST.CDS.3565 or ERR2221129.contigs.RAST.CDS.942 or ERR2221129.contigs.RAST.CDS.1556).
- 10-methyl-3-oxo-dodecanoyl-ACP + H+ + NADPH <=> 10-methyl-3-hydroxy-dodecanoyl-ACP + NADP+ in the cytoplasm. 10-methyl-3-oxo-dodecanoyl-ACPNADP+ oxidoreductase (EC 1.1.1.100), encoded by ERR2221129.contigs.RAST.CDS.3566.
- 10-methyl-3-hydroxy-dodecanoyl-ACP => 10-methyl-trans-dodec-2-enoyl-ACP + H2O in the cytoplasm. 10-methyl-3-hydroxy-dodecanoyl-ACP hydro-lyase (EC 4.2.1.59), no gene assigned.
- 10-methyl-trans-dodec-2-enoyl-ACP + H+ + NADH => 10-methyl-dodecanoyl-ACP + NAD+ in the cytoplasm. 10-methyl-trans-dodec-2-enoyl-ACPNAD+ oxidoreductase (A-specific) (EC 1.3.1.9), encoded by ERR2221129.contigs.RAST.CDS.4050.
- 4-methyl-pentanoyl-ACP + H+ + Malonyl-[acyl-carrier protein] => 6-methyl-3-oxo-heptanoyl-ACP + acyl carrier protein + CO2 in the cytoplasm. 4-methyl-pentanoyl-ACPmalonyl-[acyl-carrier-protein] C-acyltransferase (decarboxylating) (EC 2.3.1.41), encoded by ERR2221129.contigs.RAST.CDS.1078 and (ERR2221129.contigs.RAST.CDS.942 or ERR2221129.contigs.RAST.CDS.3565 or ERR2221129.contigs.RAST.CDS.1556).
- 6-methyl-3-oxo-heptanoyl-ACP + H+ + NADPH <=> 6-methyl-3-hydroxy-heptanoyl-ACP + NADP+ in the cytoplasm. 6-methyl-3-oxo-heptanoyl-ACPNADP+ oxidoreductase (EC 1.1.1.100), encoded by ERR2221129.contigs.RAST.CDS.3566.
- Butyryl-ACP (n-C4:0ACP) + H+ + Malonyl-[acyl-carrier protein] => 3-Oxohexanoyl-[acyl-carrier protein] + acyl carrier protein + CO2 in the cytoplasm. 3-oxoacyl-[acyl-carrier-protein] synthase (n-C6:0) (EC 2.3.1.41), encoded by ERR2221129.contigs.RAST.CDS.1078 and (ERR2221129.contigs.RAST.CDS.942 or ERR2221129.contigs.RAST.CDS.3565 or ERR2221129.contigs.RAST.CDS.1556).
- 3-Oxohexanoyl-[acyl-carrier protein] + H+ + NADPH <=> (R)-3-Hydroxyhexanoyl-[acyl-carrier protein] + NADP+ in the cytoplasm. 3-oxoacyl-[acyl-carrier-protein] reductase (n-C6:0) (EC 1.1.1.100), encoded by ERR2221129.contigs.RAST.CDS.3566.
- (R)-3-Hydroxyhexanoyl-[acyl-carrier protein] => H2O + trans-Hex-2-enoyl-[acyl-carrier protein] in the cytoplasm. 3-hydroxyacyl-[acyl-carrier-protein] dehydratase (n-C6:0) (EC 4.2.1.59), no gene assigned.
- H+ + NADH + trans-Hex-2-enoyl-[acyl-carrier protein] => Hexanoyl-ACP (n-C6:0ACP) + NAD+ in the cytoplasm. enoyl-[acyl-carrier-protein] reductase (NADH) (n-C6:0) (EC 1.3.1.9), encoded by ERR2221129.contigs.RAST.CDS.4050.
- H+ + Hexanoyl-ACP (n-C6:0ACP) + Malonyl-[acyl-carrier protein] => 3-Oxooctanoyl-[acyl-carrier protein] + acyl carrier protein + CO2 in the cytoplasm. 3-oxoacyl-[acyl-carrier-protein] synthase (n-C8:0) (EC 2.3.1.41), encoded by ERR2221129.contigs.RAST.CDS.1078 and (ERR2221129.contigs.RAST.CDS.942 or ERR2221129.contigs.RAST.CDS.3565 or ERR2221129.contigs.RAST.CDS.1556).
- 3-Oxooctanoyl-[acyl-carrier protein] + H+ + NADPH <=> (R)-3-Hydroxyoctanoyl-[acyl-carrier protein] + NADP+ in the cytoplasm. 3-oxoacyl-[acyl-carrier-protein] reductase (n-C8:0) (EC 1.1.1.100), encoded by ERR2221129.contigs.RAST.CDS.3566.
- (R)-3-Hydroxyoctanoyl-[acyl-carrier protein] => H2O + trans-Oct-2-enoyl-[acyl-carrier protein] in the cytoplasm. 3-hydroxyacyl-[acyl-carrier-protein] dehydratase (n-C8:0) (EC 4.2.1.59), no gene assigned.
- H+ + NADH + trans-Oct-2-enoyl-[acyl-carrier protein] => NAD+ + Octanoyl-ACP (n-C8:0ACP) in the cytoplasm. enoyl-[acyl-carrier-protein] reductase (NADH) (n-C8:0) (EC 1.3.1.9), encoded by ERR2221129.contigs.RAST.CDS.4050.
- 6-methyl-heptanoyl-ACP + H+ + Malonyl-[acyl-carrier protein] => 8-methyl-3-oxo-nonanoyl-ACP + acyl carrier protein + CO2 in the cytoplasm. 6-methyl-heptanoyl-ACPmalonyl-[acyl-carrier-protein] C-acyltransferase (decarboxylating) (EC 2.3.1.41), encoded by (ERR2221129.contigs.RAST.CDS.942 or ERR2221129.contigs.RAST.CDS.3565 or ERR2221129.contigs.RAST.CDS.1556) and ERR2221129.contigs.RAST.CDS.1078.
- 8-methyl-3-oxo-nonanoyl-ACP + H+ + NADPH <=> 8-methyl-3-hydroxy-nonanoyl-ACP + NADP+ in the cytoplasm. 8-methyl-3-oxo-nonanoyl-ACPNADP+ oxidoreductase (EC 1.1.1.100), encoded by ERR2221129.contigs.RAST.CDS.3566.
- 8-methyl-nonanoyl-ACP + H+ + Malonyl-[acyl-carrier protein] => 10-methyl-3-oxo-undecanoyl-ACP + acyl carrier protein + CO2 in the cytoplasm. 8-methyl-nonanoyl-ACPmalonyl-[acyl-carrier-protein] C-acyltransferase (decarboxylating) (EC 2.3.1.41), encoded by (ERR2221129.contigs.RAST.CDS.942 or ERR2221129.contigs.RAST.CDS.3565 or ERR2221129.contigs.RAST.CDS.1556) and ERR2221129.contigs.RAST.CDS.1078.
- 10-methyl-3-oxo-undecanoyl-ACP + H+ + NADPH <=> 10-methyl-3-hydroxy-undecanoyl-ACP + NADP+ in the cytoplasm. 10-methyl-3-oxo-undecanoyl-ACPNADP+ oxidoreductase (EC 1.1.1.100), encoded by ERR2221129.contigs.RAST.CDS.3566.
- Acetyl-ACP + H+ + Malonyl-[acyl-carrier protein] => acyl carrier protein + Acetoacetyl-ACP + CO2 in the cytoplasm. beta-ketoacyl-ACP synthase (EC 2.3.1.41), encoded by (ERR2221129.contigs.RAST.CDS.1556 or ERR2221129.contigs.RAST.CDS.3565 or ERR2221129.contigs.RAST.CDS.942) and ERR2221129.contigs.RAST.CDS.1078.
- Acetoacetyl-ACP + H+ + NADPH <=> (3R)-3-Hydroxyacyl-[acyl-carrier protein] + NADP+ in the cytoplasm. 3-oxoacyl-[acyl-carrier-protein] reductase (n-C4:0) (EC 1.1.1.100), encoded by ERR2221129.contigs.RAST.CDS.3566.
- (3R)-3-Hydroxyacyl-[acyl-carrier protein] => But-2-enoyl-[acyl-carrier protein] + H2O in the cytoplasm. 3-hydroxyacyl-[acyl-carrier-protein] dehydratase (n-C4:0) (EC 4.2.1.59), no gene assigned.
- But-2-enoyl-[acyl-carrier protein] + H+ + NADH => Butyryl-ACP (n-C4:0ACP) + NAD+ in the cytoplasm. enoyl-[acyl-carrier-protein] reductase (NADH) (n-C4:0) (EC 1.3.1.9), encoded by ERR2221129.contigs.RAST.CDS.4050.
- 12-methyl-trans-tridec-2-enoyl-ACP + H+ + NADH => 12-methyl-tridecanoyl-ACP + NAD+ in the cytoplasm. 12-methyl-trans-tridec-2-enoyl-ACPNAD+ oxidoreductase (A-specific) (EC 1.3.1.9), encoded by ERR2221129.contigs.RAST.CDS.4050.
- 14-methyl-trans-pentadec-2-enoyl-ACP + H+ + NADH => 14-methyl-pentadecanoyl-ACP + NAD+ in the cytoplasm. 14-methyl-trans-pentadec-2-enoyl-ACPNAD+ oxidoreductase (A-specific) (EC 1.3.1.9), encoded by ERR2221129.contigs.RAST.CDS.4050.
- 4-methyl-trans-pent-2-enoyl-ACP + H+ + NADH => 4-methyl-pentanoyl-ACP + NAD+ in the cytoplasm. 4-methyl-trans-pent-2-enoyl-ACPNAD+ oxidoreductase (A-specific) (EC 1.3.1.9), encoded by ERR2221129.contigs.RAST.CDS.4050.
- 6-methyl-trans-hept-2-enoyl-ACP + H+ + NADH => 6-methyl-heptanoyl-ACP + NAD+ in the cytoplasm. 6-methyl-trans-hept-2-enoyl-ACPNAD+ oxidoreductase (A-specific) (EC 1.3.1.9), encoded by ERR2221129.contigs.RAST.CDS.4050.
- 8-methyl-trans-non-2-enoyl-ACP + H+ + NADH => 8-methyl-nonanoyl-ACP + NAD+ in the cytoplasm. 8-methyl-trans-non-2-enoyl-ACPNAD+ oxidoreductase (A-specific) (EC 1.3.1.9), encoded by ERR2221129.contigs.RAST.CDS.4050.
- ATP + CoA + tetradecanoate (n-C14:0) => AMP + Diphosphate + Tetradecanoyl-CoA (n-C14:0CoA) in the cytoplasm. Fatty-Acid- Coenzyme A Ligase (Tetradecanoate) (EC 6.2.1.3), encoded by ERR2221129.contigs.RAST.CDS.244 or ERR2221129.contigs.RAST.CDS.4477 or ERR2221129.contigs.RAST.CDS.836 or ERR2221129.contigs.RAST.CDS.183 or ERR2221129.contigs.RAST.CDS.2194.
- ATP + CoA + Hexadecanoate (n-C16:0) => AMP + Palmitoyl-CoA (n-C16:0CoA) + Diphosphate in the cytoplasm. C160 Fatty Acid Activation (EC 6.2.1.3), encoded by ERR2221129.contigs.RAST.CDS.2194 or ERR2221129.contigs.RAST.CDS.4477 or ERR2221129.contigs.RAST.CDS.183 or ERR2221129.contigs.RAST.CDS.836 or ERR2221129.contigs.RAST.CDS.244.
- ATP + CoA + Hexadecenoate (n-C16:1) <=> AMP + Hexadecenoyl-CoA (n-C16:1CoA) + Diphosphate in the cytoplasm. Fatty-Acid- Coenzyme A Ligase (Hexadecenoate), encoded by ERR2221129.contigs.RAST.CDS.2194 or ERR2221129.contigs.RAST.CDS.4477 or ERR2221129.contigs.RAST.CDS.183 or ERR2221129.contigs.RAST.CDS.836 or ERR2221129.contigs.RAST.CDS.244.
- ATP + CoA + octadecanoate (n-C18:0) => AMP + Diphosphate + Stearoyl-CoA (n-C18:0CoA) in the cytoplasm. C180 Fatty Acid Activation (EC 6.2.1.3), encoded by ERR2221129.contigs.RAST.CDS.836 or ERR2221129.contigs.RAST.CDS.4477 or ERR2221129.contigs.RAST.CDS.183 or ERR2221129.contigs.RAST.CDS.244 or ERR2221129.contigs.RAST.CDS.2194.
- ATP + CoA + octadecenoate (n-C18:1) => AMP + Octadecenoyl-CoA (n-C18:1CoA) + Diphosphate in the cytoplasm. C181 Fatty Acid Activation (EC 6.2.1.3), encoded by ERR2221129.contigs.RAST.CDS.2194 or ERR2221129.contigs.RAST.CDS.4477 or ERR2221129.contigs.RAST.CDS.183 or ERR2221129.contigs.RAST.CDS.836 or ERR2221129.contigs.RAST.CDS.244.
- ATP + CoA + Fatty acid (Anteiso-C15:0) <=> fa4coa,Anteiso-C15:0 CoA Anteisopentadecanoyl-CoA + AMP + Diphosphate in the cytoplasm. fatty-acid--CoA ligase (ANTEISO15) (EC 6.2.1.3), encoded by ERR2221129.contigs.RAST.CDS.2194 or ERR2221129.contigs.RAST.CDS.183 or ERR2221129.contigs.RAST.CDS.4477 or ERR2221129.contigs.RAST.CDS.836 or ERR2221129.contigs.RAST.CDS.244.
- ATP + CoA + Fatty acid (Anteiso-C17:0) <=> fa12coa,Anteiso-C17:0 CoA Anteisoheptadecanoyl-CoA + AMP + Diphosphate in the cytoplasm. fatty-acid--CoA ligase (ANTEISO17) (EC 6.2.1.3), encoded by ERR2221129.contigs.RAST.CDS.2194 or ERR2221129.contigs.RAST.CDS.836 or ERR2221129.contigs.RAST.CDS.4477 or ERR2221129.contigs.RAST.CDS.244 or ERR2221129.contigs.RAST.CDS.183.
- ATP + CoA + Fatty acid (Iso-C14:0) <=> AMP + fa1coa,Iso-C14:0 CoA Isotetradecanoyl-CoA + Diphosphate in the cytoplasm. fatty-acid--CoA ligase (ISO14) (EC 6.2.1.3), encoded by ERR2221129.contigs.RAST.CDS.2194 or ERR2221129.contigs.RAST.CDS.4477 or ERR2221129.contigs.RAST.CDS.244 or ERR2221129.contigs.RAST.CDS.836 or ERR2221129.contigs.RAST.CDS.183.
- ATP + CoA + Fatty acid (Iso-C15:0) <=> AMP + fa3coa,Iso-C15:0 CoA Isopentadecanoyl-CoA + Diphosphate in the cytoplasm. fatty-acid--CoA ligase (ISO15) (EC 6.2.1.3), encoded by ERR2221129.contigs.RAST.CDS.836 or ERR2221129.contigs.RAST.CDS.4477 or ERR2221129.contigs.RAST.CDS.244 or ERR2221129.contigs.RAST.CDS.183 or ERR2221129.contigs.RAST.CDS.2194.
- ATP + CoA + Fatty acid (iso-C16:0) <=> AMP + fa6coa,Iso-C16:0 CoA Isohexadecanoyl-CoA + Diphosphate in the cytoplasm. fatty-acid--CoA ligase (ISO16) (EC 6.2.1.3), encoded by ERR2221129.contigs.RAST.CDS.244 or ERR2221129.contigs.RAST.CDS.4477 or ERR2221129.contigs.RAST.CDS.836 or ERR2221129.contigs.RAST.CDS.183 or ERR2221129.contigs.RAST.CDS.2194.
- ATP + CoA + Fatty acid (Iso-C17:0) <=> AMP + fa11coa, Iso-C17:0 CoA Isoheptadecanoyl-CoA + Diphosphate in the cytoplasm. fatty-acid--CoA ligase (ISO17) (EC 6.2.1.3), encoded by ERR2221129.contigs.RAST.CDS.2194 or ERR2221129.contigs.RAST.CDS.836 or ERR2221129.contigs.RAST.CDS.4477 or ERR2221129.contigs.RAST.CDS.244 or ERR2221129.contigs.RAST.CDS.183.